Malonyl-CoA biosynthesis in Sphaceloma murrayae

Class: Lipid metabolism. Proteins placed by automatic annotation (unreviewed entries).

Sub-pathway: malonyl-CoA from acetyl-CoA
Step 1 of 1: biotin carboxylase (EC 6.3.4.14); acetyl-CoA carboxylase (EC 6.4.1.2). Genes: CAC42_1397 (A0A2K1QFL0)
  N(6)-biotinyl-L-lysyl-[protein] + hydrogencarbonate + ATP = N(6)-carboxybiotinyl-L-lysyl-[protein] + ADP + phosphate + H(+) [RHEA:13501]
  hydrogencarbonate + acetyl-CoA + ATP = malonyl-CoA + ADP + phosphate + H(+) [RHEA:11308]
